NAD(+) biosynthesis in Acinetobacter ursingii ANC 3649

Class: Cofactor biosynthesis. Proteins placed by automatic annotation (unreviewed entries).

Sub-pathway: NAD(+) from deamido-NAD(+) (L-Gln route)
Step 1 of 1: NAD(+) synthase (glutamine-hydrolyzing) (EC 6.3.5.1). Genes: nadE (F942_01615, N9DG18)
  deamido-NAD(+) + L-glutamine + ATP + H2O = L-glutamate + AMP + diphosphate + NAD(+) + H(+) [RHEA:24384]

Sub-pathway: iminoaspartate from L-aspartate (dehydrogenase route)
Step 1 of 1: aspartate dehydrogenase (EC 1.4.1.21). Genes: nadX (F942_01368, N9DH50)
  L-aspartate + NAD(+) + H2O = oxaloacetate + NH4(+) + NADH + H(+) [RHEA:11788]
  L-aspartate + NADP(+) + H2O = oxaloacetate + NH4(+) + NADPH + H(+) [RHEA:11784]

Sub-pathway: iminoaspartate from L-aspartate (oxidase route)
Step 1 of 1: L-aspartate oxidase (EC 1.4.3.16). Genes: F942_01857 (N9DAB7)
  L-aspartate + O2 = iminosuccinate + H2O2 [RHEA:25876]

Sub-pathway: nicotinate D-ribonucleotide from nicotinate
Step 1 of 1: nicotinate phosphoribosyltransferase (EC 6.3.4.21). Genes: pncB (F942_03181, N9BX56)
  5-phospho-alpha-D-ribose 1-diphosphate + nicotinate + ATP + H2O = nicotinate beta-D-ribonucleotide + ADP + phosphate + diphosphate [RHEA:36163]

Sub-pathway: quinolinate from iminoaspartate
Step 1 of 1: quinolinate synthase (EC 2.5.1.72). Genes: nadA (F942_00451, N9DKJ4)
  iminosuccinate + dihydroxyacetone phosphate = quinolinate + phosphate + 2 H2O + H(+) [RHEA:25888]

Sub-pathway: nicotinate D-ribonucleotide from quinolinate
Step 1 of 1: nicotinate-nucleotide diphosphorylase (carboxylating) (EC 2.4.2.19). Genes: F942_00043 (N9DK79)
  nicotinate beta-D-ribonucleotide + CO2 + diphosphate = quinolinate + 5-phospho-alpha-D-ribose 1-diphosphate + 2 H(+) [RHEA:12733]
